EMBL GEMs Geobacter metallireducens GS 15: Transport
Organism: Geobacter metallireducens GS 15
24 reactions and 8 genes.
The model file names no subsystems; reactions are grouped by the subsystem or pathway that their identifiers have in BiGG, VMH, KEGG or MetaCyc, so a group may be only a fragment of its pathway.

1. 2 Phosphoglycolate transport inout via proton symport (2PGLYCt6)
   H+ [extracellular space] + 2-Phosphoglycolate [extracellular space] <-> 2-Phosphoglycolate [cytosol] + H+ [cytosol]

2. Cadminum transport out via antiport (CD2t4)
   Cadmium [cytosol] + H+ [extracellular space] + Potassium [extracellular space] -> H+ [cytosol] + Potassium [cytosol] + Cadmium [extracellular space]

3. Citrate transport in via Ni complex (CITt12)
   Citrate [extracellular space] + H+ [extracellular space] + Nickel [extracellular space] -> Citrate [cytosol] + H+ [cytosol] + Nickel [cytosol]

4. Cobalt (Co+2) transport via diffusion (extracellular to cytoplasm) (COBALTt5)
   Co2+ [cytosol] <-> Co2+ [extracellular space]

5. Chromate transport out via proton antiport (CRO4t3)
   H+ [extracellular space] + Chromate [cytosol] -> H+ [cytosol] + Chromate [extracellular space]

6. Cytosine transport in via proton symport (CSNt2)
   Cytosine [extracellular space] + H+ [extracellular space] -> Cytosine [cytosol] + H+ [cytosol]

7. Copper export via ATPase (Cut1), EC 3.6.3.4
   ATP [cytosol] + Cu2+ [cytosol] + H2O [cytosol] -> ADP [cytosol] + H+ [cytosol] + Phosphate [cytosol] + Cu2+ [extracellular space]
   Genes: WP_004511511.1

8. L cystine transport via ABC system (CYSTabc)
   ATP [cytosol] + H2O [cytosol] + L-Cystathionine [extracellular space] -> ADP [cytosol] + L-Cystathionine [cytosol] + H+ [cytosol] + Phosphate [cytosol]

9. Dodecanoate transport via proton symport (DDCAt2pp)
   Dodecanoate (n-C12:0) [periplasm] + H+ [periplasm] -> Dodecanoate (n-C12:0) [cytosol] + H+ [cytosol]
   Genes: WP_011365808.1

10. Iron (II) transport via ABC system (FE2abc)
   ATP [cytosol] + H2O [cytosol] + Fe2+ [extracellular space] -> ADP [cytosol] + Fe2+ [cytosol] + H+ [cytosol] + Phosphate [cytosol]
   Genes: WP_004512635.1 or WP_004514571.1

11. Folate transport via proton simport (FOLt)
   H+ [extracellular space] + Folate [extracellular space] <-> H+ [cytosol] + Folate [cytosol]

12. D-fructose transport via PEP:Pyr PTS (FRUpts)
   Phosphoenolpyruvate [cytosol] + D-Fructose [extracellular space] -> D-Fructose 1-phosphate [cytosol] + Pyruvate [cytosol]
   Genes: WP_004511857.1 and WP_004512077.1 and WP_004512078.1

13. Fumarate reversible transport via symport (FUMt2r)
   Fumarate [extracellular space] + H+ [extracellular space] <-> Fumarate [cytosol] + H+ [cytosol]
   Genes: WP_004514559.1

14. Ydroxyphenylacetate transport in via proton symporter (HPACt2r)
   H+ [extracellular space] + 4-Hydroxyphenylacetate [extracellular space] <-> H+ [cytosol] + 4-Hydroxyphenylacetate [cytosol]

15. Indoleacetaldehyde transport  extracellular (ID3ACALDt)
   Indole 3 acetaldehyde [cytosol] <-> Indole 3 acetaldehyde [extracellular space]

16. L malate reversible transport via proton symport (MALt2r)
   H+ [extracellular space] + L-Malate [extracellular space] <-> H+ [cytosol] + L-Malate [cytosol]
   Genes: WP_004514559.1

17. MALTHPabc
   ATP [cytosol] + H2O [cytosol] + Maltoheptaose [extracellular space] -> ADP [cytosol] + H+ [cytosol] + Maltoheptaose [cytosol] + Phosphate [cytosol]

18. O-antigen unit (O5) translocase (OAO5t3pp)
   H+ [periplasm] + Undecaprenyl diphosphate galactose-rhamnose-mannose-abequose-acetyl [cytosol] -> H+ [cytosol] + Undecaprenyl diphosphate galactose-rhamnose-mannose-abequose-acetyl [periplasm]

19. O-antigen unit (O5) translocase (OAO5t3ex)
   Undecaprenyl diphosphate galactose-rhamnose-mannose-abequose-acetyl [periplasm] -> Undecaprenyl diphosphate galactose-rhamnose-mannose-abequose-acetyl [extracellular space]

20. PACt2r
   H+ [extracellular space] + Phenylacetic acid [extracellular space] <-> H+ [cytosol] + Phenylacetic acid [cytosol]

21. D-ribose transport via ABC system (RIBabc), EC 3.6.3.17
   ATP [cytosol] + H2O [cytosol] + D-Ribose [extracellular space] -> ADP [cytosol] + H+ [cytosol] + Phosphate [cytosol] + D-Ribose [cytosol]

22. Sulfur diffusion (St)
   Sulfur [extracellular space] <-> Sulfur [cytosol]
   Genes: none (spontaneous)

23. Tetradecanoate transport via proton symport (TTDCAt2pp)
   H+ [periplasm] + Tetradecanoate (n-C14:0) [periplasm] -> H+ [cytosol] + Tetradecanoate (n-C14:0) [cytosol]
   Genes: WP_011365808.1

24. Urate permease (URATEt_1)
   H+ [extracellular space] + Urate [extracellular space] <-> H+ [cytosol] + Urate [cytosol]